Fatty acid biosynthesis in Orenia metallireducens

Class: Lipid metabolism. Proteins placed by automatic annotation (unreviewed entries).

Member: beta-ketoacyl-[acyl-carrier-protein] synthase III (EC 2.3.1.180); branched-chain beta-ketoacyl-[acyl-carrier-protein] synthase (EC 2.3.1.300). Genes: fabH (U472_08515, A0A1C0A925), fabH (SAMN06265827_11839, A0A285HFN8)
  malonyl-[ACP] + acetyl-CoA + H(+) = 3-oxobutanoyl-[ACP] + CO2 + CoA [RHEA:12080]
  2-methylpropanoyl-CoA + malonyl-[ACP] + H(+) = 4-methyl-3-oxopentanoyl-[ACP] + CO2 + CoA [RHEA:42268]
  3-methylbutanoyl-CoA + malonyl-[ACP] + H(+) = 5-methyl-3-oxohexanoyl-[ACP] + CO2 + CoA [RHEA:42272]
  (2S)-2-methylbutanoyl-CoA + malonyl-[ACP] + H(+) = (4S)-4-methyl-3-oxohexanoyl-[ACP] + CO2 + CoA [RHEA:42276]
Member: 3-oxoacyl-[acyl-carrier-protein] reductase (EC 1.1.1.100). Genes: U472_08530 (A0A1C0A767), SAMN06265827_11842 (A0A285HFQ7)
  a (3R)-hydroxyacyl-[ACP] + NADP(+) = a 3-oxoacyl-[ACP] + NADPH + H(+) [RHEA:17397]
Member: beta-ketoacyl-[acyl-carrier-protein] synthase I (EC 2.3.1.41); beta-ketoacyl-[acyl-carrier-protein] synthase II (EC 2.3.1.179). Genes: U472_08545 (A0A1C0A730), SAMN06265827_11845 (A0A285HIQ1)
  a fatty acyl-[ACP] + malonyl-[ACP] + H(+) = a 3-oxoacyl-[ACP] + holo-[ACP] + CO2 [RHEA:22836]
  (9Z)-hexadecenoyl-[ACP] + malonyl-[ACP] + H(+) = 3-oxo-(11Z)-octadecenoyl-[ACP] + holo-[ACP] + CO2 [RHEA:55040]
Other members. Genes: acpP (U472_08535, A0A1C0A715), U472_05565 (A0A1C0A9K2), acpP (SAMN06265827_11843, A0A285HFN1), SAMN06265827_1213 (A0A285HP50)
